Pathway: Steroid biosynthesis - Ictalurus punctatus (channel catfish)
KEGG pathway ipu00100
Organism: Ictalurus punctatus (channel catfish) (Eukaryotes > Animals > Fishes > Siluriformes)
Projected from a reference pathway through KEGG orthologs, so not all of it need apply to this organism.
Class: Metabolism > Lipid metabolism

[Cholesterol biosynthesis, FPP => cholesterol (module M00101, complete in this genome)]
1) trans,trans-Farnesyl diphosphate => Presqualene diphosphate. 2 trans,trans-Farnesyl diphosphate <=> Diphosphate + Presqualene diphosphate (R00702, EC 2.5.1.21). Catalysed by farnesyl-diphosphate farnesyltransferase: fdft1 (108258919).
2) Presqualene diphosphate => Squalene. Presqualene diphosphate + NADPH + H+ <=> Diphosphate + Squalene + NADP+ (R02872, EC 2.5.1.21). Catalysed by farnesyl-diphosphate farnesyltransferase: fdft1.
3) Squalene => (S)-2,3-Epoxysqualene. Squalene + Oxygen + [Reduced NADPH---hemoprotein reductase] <=> (S)-2,3-Epoxysqualene + [Oxidized NADPH---hemoprotein reductase] + H2O (R02874, EC 1.14.14.17). Catalysed by squalene monooxygenase: sqlea (108256332).
4) (S)-2,3-Epoxysqualene <=> Lanosterol (R03199, EC 5.4.99.7). Catalysed by lanosterol synthase: lss (108266196).
5) Lanosterol => 4,4-Dimethyl-5alpha-cholesta-8,14,24-trien-3beta-ol. Lanosterol + 3 [Reduced NADPH---hemoprotein reductase] + 3 Oxygen <=> 4,4-Dimethyl-5alpha-cholesta-8,14,24-trien-3beta-ol + Formate + 3 [Oxidized NADPH---hemoprotein reductase] + 4 H2O (R05640, EC 1.14.14.154). Catalysed by sterol 14alpha-demethylase: cyp51a1 (108274811).
6) 4,4-Dimethyl-5alpha-cholesta-8,14,24-trien-3beta-ol => 14-Demethyllanosterol. 14-Demethyllanosterol + NADP+ <=> 4,4-Dimethyl-5alpha-cholesta-8,14,24-trien-3beta-ol + NADPH + H+ (R05639, EC 1.3.1.70). Catalysed by Delta14-sterol reductase: tm7sf2 (108276901); Delta14-sterol reductase (lamin-B receptor): lbr (108258129).
7) 14-Demethyllanosterol => 4alpha-Methylzymosterol-4-carboxylate. 14-Demethyllanosterol + 6 Ferrocytochrome b5 + 3 Oxygen + 6 H+ <=> 4alpha-Methylzymosterol-4-carboxylate + 6 Ferricytochrome b5 + 4 H2O (R07509, EC 1.14.18.9). Catalysed by methylsterol monooxygenase: msmo1 (100304913).
8) 4alpha-Methylzymosterol-4-carboxylate => 3-Keto-4-methylzymosterol. 4alpha-Methylzymosterol-4-carboxylate + NADP+ <=> 3-Keto-4-methylzymosterol + NADPH + H+ + CO2 (R07494, EC 1.1.1.170). Catalysed by sterol-4alpha-carboxylate 3-dehydrogenase (decarboxylating): nsdhl (108268902).
9) 3-Keto-4-methylzymosterol => 4alpha-Methylzymosterol. 3-Keto-4-methylzymosterol + NADPH + H+ <=> 4alpha-Methylzymosterol + NADP+ (R07495, EC 1.1.1.270). Catalysed by 17beta-estradiol 17-dehydrogenase / 3beta-hydroxysteroid 3-dehydrogenase: hsd17b7 (108271889).
10) 4alpha-Methylzymosterol => 4alpha-Carboxy-5alpha-cholesta-8,24-dien-3beta-ol. 4alpha-Methylzymosterol + 6 Ferrocytochrome b5 + 3 Oxygen + 6 H+ <=> 4alpha-Carboxy-5alpha-cholesta-8,24-dien-3beta-ol + 6 Ferricytochrome b5 + 4 H2O (R12403, EC 1.14.18.9). Catalysed by methylsterol monooxygenase: msmo1.
11) 4alpha-Carboxy-5alpha-cholesta-8,24-dien-3beta-ol => Zymosterone. 4alpha-Carboxy-5alpha-cholesta-8,24-dien-3beta-ol + NADP+ <=> Zymosterone + NADPH + H+ + CO2 (R12404, EC 1.1.1.170). Catalysed by sterol-4alpha-carboxylate 3-dehydrogenase (decarboxylating): nsdhl.
12) Zymosterone => Zymosterol. Zymosterone + NADPH + H+ <=> Zymosterol + NADP+ (R12405, EC 1.1.1.270). Catalysed by 17beta-estradiol 17-dehydrogenase / 3beta-hydroxysteroid 3-dehydrogenase: hsd17b7.
13) Zymosterol <=> 5alpha-Cholest-8-en-3beta-ol. Zymosterol + NADPH + H+ <=> 5alpha-Cholest-8-en-3beta-ol + NADP+ (R07498, EC 1.3.1.72). Catalysed by Delta24-sterol reductase: dhcr24 (108257922).
14) 5alpha-Cholest-8-en-3beta-ol => Lathosterol. Lathosterol <=> 5alpha-Cholest-8-en-3beta-ol (R03353, EC 5.3.3.5). Catalysed by cholestenol Delta-isomerase: ebp (108275532).
15) Lathosterol => 7-Dehydrocholesterol. Lathosterol + 2 Ferrocytochrome b5 + Oxygen + 2 H+ <=> 7-Dehydrocholesterol + 2 Ferricytochrome b5 + 2 H2O (R07215, EC 1.14.19.20). Catalysed by Delta7-sterol 5-desaturase: sc5d (100528129).
16) 7-Dehydrocholesterol => Cholesterol. Cholesterol + NAD+ <=> 7-Dehydrocholesterol + NADH + H+ (R01451, EC 1.3.1.21). Catalysed by 7-dehydrocholesterol reductase: dhcr7 (108271323). Alternatively: Cholesterol + NADP+ <=> 7-Dehydrocholesterol + NADPH + H+ (R01456, EC 1.3.1.21). Catalysed by 7-dehydrocholesterol reductase: dhcr7.

[Cholecalciferol biosynthesis (module M00103, complete in this genome)]
1) 7-Dehydrocholesterol => Vitamin D3. 7-Dehydrocholesterol + hn <=> Vitamin D3 (R03311). Non-enzymatic.
2) Vitamin D3 => Calcidiol. Calcidiol + [Oxidized NADPH---hemoprotein reductase] + H2O <=> Vitamin D3 + [Reduced NADPH---hemoprotein reductase] + Oxygen (R03611, EC 1.14.14.24). Catalysed by vitamin D 25-hydroxylase: cyp2r1 (108271345).
3) Calcidiol => Calcitriol. Calcidiol + 2 Reduced adrenal ferredoxin + 2 H+ + Oxygen <=> Calcitriol + Oxidized adrenal ferredoxin + H2O (R03610, EC 1.14.15.18). Catalysed by calcidiol 1-monooxygenase (25-hydroxyvitamin D3 1alpha-hydroxylase): cyp27b1 (108254794).

[Further reactions]
Obtusifoliol => 4alpha-Methyl-5alpha-ergosta-8,14,24(28)-trien-3beta-ol. Obtusifoliol + 3 [Reduced NADPH---hemoprotein reductase] + 3 Oxygen <=> 4alpha-Methyl-5alpha-ergosta-8,14,24(28)-trien-3beta-ol + Formate + 3 [Oxidized NADPH---hemoprotein reductase] + 4 H2O (R05731, EC 1.14.14.154). Catalysed by sterol 14alpha-demethylase: cyp51a1.
4alpha-Methyl-5alpha-ergosta-8,14,24(28)-trien-3beta-ol => 4alpha-Methylfecosterol. 4alpha-Methyl-5alpha-ergosta-8,14,24(28)-trien-3beta-ol + NADPH + H+ <=> 4alpha-Methylfecosterol + NADP+ (R07483, EC 1.3.1.70). Catalysed by Delta14-sterol reductase: tm7sf2.
4alpha-Methylfecosterol <=> 24-Methylenelophenol (R07484, EC 5.3.3.5). Catalysed by cholestenol Delta-isomerase: ebp.
Delta7-Avenasterol => 5-Dehydroavenasterol. Delta7-Avenasterol + 2 Ferrocytochrome b5 + Oxygen + 2 H+ <=> 5-Dehydroavenasterol + 2 Ferricytochrome b5 + 2 H2O (R07486, EC 1.14.19.20). Catalysed by Delta7-sterol 5-desaturase: sc5d.
5-Dehydroavenasterol <=> Isofucosterol (R07487, EC 1.3.1.21). Catalysed by 7-dehydrocholesterol reductase: dhcr7.
Isofucosterol => beta-Sitosterol. Isofucosterol + NADPH + H+ <=> beta-Sitosterol + NADP+ (R07488, EC 1.3.1.-). Catalysed by Delta24-sterol reductase: dhcr24.
Episterol => 5-Dehydroepisterol. Episterol + 2 Ferrocytochrome b5 + Oxygen + 2 H+ <=> 5-Dehydroepisterol + 2 Ferricytochrome b5 + 2 H2O (R07491, EC 1.14.19.20). Catalysed by Delta7-sterol 5-desaturase: sc5d.
5-Dehydroepisterol <=> 24-Methylenecholesterol (R07492, EC 1.3.1.21). Catalysed by 7-dehydrocholesterol reductase: dhcr7.
24-Methylenecholesterol => Campesterol. 24-Methylenecholesterol + NADPH + H+ <=> Campesterol + NADP+ (R07493, EC 1.3.1.-). Catalysed by Delta24-sterol reductase: dhcr24.
Episterol => 5,7,24(28)-Ergostatrienol. Episterol + 2 Ferrocytochrome b5 + Oxygen + 2 H+ <=> 5,7,24(28)-Ergostatrienol + 2 Ferricytochrome b5 + 2 H2O (R07505). Catalysed by Delta7-sterol 5-desaturase: sc5d.
24-Methylenecholesterol => 24-epi-Campesterol. 24-Methylenecholesterol + NADPH + H+ <=> 24-epi-Campesterol + NADP+ (R11096, EC 1.3.1.-). Catalysed by Delta24-sterol reductase: dhcr24.
Lanosterol <=> 24,25-Dihydrolanosterol. Lanosterol + NADPH + H+ <=> 24,25-Dihydrolanosterol + NADP+ (R03689, EC 1.3.1.72). Catalysed by Delta24-sterol reductase: dhcr24.
Lanosterol => 4,4-Dimethyl-5alpha-cholesta-8,14,24-trien-3beta-ol. Lanosterol + 6 Reduced ferredoxin + 6 H+ + 3 Oxygen <=> 4,4-Dimethyl-5alpha-cholesta-8,14,24-trien-3beta-ol + Formate + 6 Oxidized ferredoxin + 4 H2O (R12323, EC 1.14.15.36). Catalysed by sterol 14alpha-demethylase: cyp51a1.
14-Demethyllanosterol <=> 4,4-Dimethyl-5alpha-cholesta-8-en-3beta-ol. 14-Demethyllanosterol + NADPH + H+ <=> 4,4-Dimethyl-5alpha-cholesta-8-en-3beta-ol + NADP+ (R07499, EC 1.3.1.72). Catalysed by Delta24-sterol reductase: dhcr24.
Zymosterol <=> 5alpha-Cholesta-7,24-dien-3beta-ol (R04804, EC 5.3.3.5). Catalysed by cholestenol Delta-isomerase: ebp.
7-Dehydrodesmosterol <=> 7-Dehydrocholesterol. 7-Dehydrodesmosterol + NADPH + H+ <=> 7-Dehydrocholesterol + NADP+ (R07507, EC 1.3.1.72). Catalysed by Delta24-sterol reductase: dhcr24.
Lathosterol <=> 5alpha-Cholesta-7,24-dien-3beta-ol. Lathosterol + NADP+ <=> 5alpha-Cholesta-7,24-dien-3beta-ol + NADPH + H+ (R05703, EC 1.3.1.72). Catalysed by Delta24-sterol reductase: dhcr24.
Cholesterol <=> Desmosterol. Cholesterol + NADP+ <=> Desmosterol + H+ + NADPH (R01457, EC 1.3.1.72). Catalysed by Delta24-sterol reductase: dhcr24.
Cholesterol <=> Cholesterol ester. Acyl-CoA + Cholesterol <=> CoA + Cholesterol ester (R01461, EC 2.3.1.26). Catalysed by sterol O-acyltransferase: soat1 (108265920), soat2 (108272126).
Cholesterol ester => Cholesterol. Cholesterol ester + H2O <=> Cholesterol + Fatty acid (R01462, EC 3.1.1.13). Catalysed by lysosomal acid lipase/cholesteryl ester hydrolase: lipf (108273662); bile salt-stimulated lipase: 108279340.
Calcidiol => Secalciferol. Calcidiol + 2 Reduced adrenal ferredoxin + 2 H+ + Oxygen <=> Secalciferol + 2 Oxidized adrenal ferredoxin + H2O (R09516, EC 1.14.15.16). Catalysed by vitamin D3 24-hydroxylase: cyp24a1 (108271496).
Calcitriol => Calcitetrol. Calcitriol + 2 Reduced adrenal ferredoxin + 2 H+ + Oxygen <=> Calcitetrol + 2 Oxidized adrenal ferredoxin + H2O (R09515, EC 1.14.15.16). Catalysed by vitamin D3 24-hydroxylase: cyp24a1.

[Modules complete in this genome]
Cholecalciferol biosynthesis (M00103)
Cholesterol biosynthesis, FPP => cholesterol (M00101)
